Formaldehyde assimilation via RuMP pathway in Planococcus koreensis

Class: One-carbon metabolism. Proteins placed by automatic annotation (unreviewed entries).

Sub-pathway: D-fructose 6-phosphate from D-ribulose 5-phosphate and formaldehyde
Step 1 of 2: 3-hexulose-6-phosphate synthase (EC 4.1.2.43). Genes: HNQ44_001347 (A0A7W8CQX6)
  D-ribulose 5-phosphate + formaldehyde = D-arabino-hex-3-ulose 6-phosphate [RHEA:25201]
